Protein biosynthesis > cytosolic ribosome > small subunit (SSU) > SSU proteome > RPS16 component
Arabidopsis thaliana, MapMan bin assignment (Mercator4 X4, Ensembl Plants 39)

Identifier: 17.1.2.1.18
Parent bin: Protein biosynthesis > cytosolic ribosome > small subunit (SSU) > SSU proteome

Genes assigned to this bin (2):
- AT3G04230 (Ribosomal protein S5 domain 2-like superfamily protein)
- AT5G18380 (Ribosomal protein S5 domain 2-like superfamily protein)
